# Protein modification > phosphorylation > AGC protein kinase superfamily > protein kinase (AGC-VII/NDR)

Organism: Triticum turgidum
Source: MapMan bin assignment (PLAZA 5.0)

Genes assigned to this bin (10):
TRITD1Av1G056020, TRITD5Av1G022300, TRITD1Av1G095430, TRITD1Bv1G183480, TRITD3Av1G034550, TRITD1Bv1G100120, TRITD3Bv1G043650, TRITD1Av1G193330, TRITD5Bv1G022630, TRITD1Bv1G064430

Identifier: 18.4.6.4
Parent bin: Protein modification > phosphorylation > AGC protein kinase superfamily
